Organism: Desulfoscipio geothermicus DSM 3669. Proteins placed by automatic annotation (unreviewed entries).

Sub-pathway: (4-hydroxyphenyl)pyruvate from prephenate (NAD(+) route)
Step 1 of 1: prephenate dehydrogenase (EC 1.3.1.12). Genes: SAMN05660706_10231 (A0A1I6CU39)
  prephenate + NAD(+) = 3-(4-hydroxyphenyl)pyruvate + CO2 + NADH [RHEA:13869]

Pathway: L-tyrosine biosynthesis (amino-acid biosynthesis) in Desulfoscipio geothermicus DSM 3669.
